Organism: Eucalyptus grandis
Source: MapMan bin assignment (MapMan 3, Phytozome 201)

Genes assigned to this bin (1):
- fucosterol

MapMan bin: lipid metabolism > 'exotics' (steroids, squalene etc)
Identifier: 11.8.1011
Parent bin: lipid metabolism > 'exotics'(steroids, squalene etc)
